L-lysine degradation via saccharopine pathway in Sphingobacterium alkalisoli

Class: Amino-acid degradation. Proteins placed by automatic annotation (unreviewed entries).

Sub-pathway: glutaryl-CoA from L-lysine
Step 6 of 6: dihydrolipoyllysine-residue succinyltransferase (EC 2.3.1.61). Genes: odhB (FAZ19_20400, A0A4U0GU66)
  N(6)-[(R)-dihydrolipoyl]-L-lysyl-[protein] + succinyl-CoA = N(6)-[(R)-S(8)-succinyldihydrolipoyl]-L-lysyl-[protein] + CoA [RHEA:15213]
